Urate degradation in Mycolicibacterium madagascariense

Class: Purine metabolism. Proteins placed by automatic annotation (unreviewed entries).

Sub-pathway: (S)-allantoin from urate
Step 1 of 3: factor independent urate hydroxylase (EC 1.7.3.3). Genes: MMAD_14320 (A0A7I7XDS6)
  urate + O2 + H2O = 5-hydroxyisourate + H2O2 [RHEA:21368]
